Glycosylphosphatidylinositol-anchor biosynthesis in Panthera tigris altaica

Class: Glycolipid biosynthesis. Proteins placed by automatic annotation (unreviewed entries).

Member: N-acetylglucosaminylphosphatidylinositol deacetylase (EC 3.5.1.89). Genes: ENSPTIG00000020420.1 (A0A8C9KLN9)
  a 6-(N-acetyl-alpha-D-glucosaminyl)-1-(1,2-diacyl-sn-glycero-3-phospho)-1D-myo-inositol + H2O = a 6-(alpha-D-glucosaminyl)-1-(1,2-diacyl-sn-glycero-3-phospho)-1D-myo-inositol + acetate [RHEA:11660]
Member: phosphatidylinositol N-acetylglucosaminyltransferase (EC 2.4.1.198). Genes: ENSPTIG00000021424.1 (A0A8C9KZI1)
  a 1,2-diacyl-sn-glycero-3-phospho-(1D-myo-inositol) + UDP-N-acetyl-alpha-D-glucosamine = a 6-(N-acetyl-alpha-D-glucosaminyl)-1-(1,2-diacyl-sn-glycero-3-phospho)-1D-myo-inositol + UDP + H(+) [RHEA:14789]
Other members. Genes: ENSPTIG00000000681.1 (A0A8C9J0M6), ENSPTIG00000006267.1 (A0A8C9JCH4), ENSPTIG00000009539.1 (A0A8C9JI76), ENSPTIG00000009571.1 (A0A8C9JIF2), ENSPTIG00000009658.1 (A0A8C9JIG7), ENSPTIG00000009318.1 (A0A8C9JIQ4), ENSPTIG00000011367.1 (A0A8C9JLJ8), ENSPTIG00000012877.1 (A0A8C9JS81), ENSPTIG00000011953.1 (A0A8C9K1B8), ENSPTIG00000017361.1 (A0A8C9KBX2), ENSPTIG00000019390.1 (A0A8C9KE99), ENSPTIG00000014722.1 (A0A8C9KGY4), ENSPTIG00000020420.1 (A0A8C9KVZ5), ENSPTIG00000003063.1 (A0A8C9M2F2)
